FAD biosynthesis in Dinghuibacter silviterrae

Class: Cofactor biosynthesis. Proteins placed by automatic annotation (unreviewed entries).

Sub-pathway: FAD from FMN
Step 1 of 1: FAD synthase (EC 2.7.7.2); riboflavin kinase (EC 2.7.1.26). Genes: EDB95_2686 (A0A4R8DVY8)
  FMN + ATP + H(+) = FAD + diphosphate [RHEA:17237]
  riboflavin + ATP = FMN + ADP + H(+) [RHEA:14357]
